Organism: Trifolium pratense
Source: MapMan bin assignment (PLAZA 5.0)

Genes assigned to this bin (1):
- TPR.G32364

MapMan bin: Protein translocation > chloroplast > inner envelope TIC translocation system > TIC-20 complex > component Tic100
Identifier: 23.1.3.1.3
Parent bin: Protein translocation > chloroplast > inner envelope TIC translocation system > TIC-20 complex
